Type III secretion system in Streptococcus agalactiae 2603VR

Genome GCF_000007265.1 (Bacilli); 1 of 37 orthologous groups present.

- YopM, Type III secretion system effector YopM, contains leucine-rich repeats (COG4886): SAG_RS07275 (WP_000678300.1, 877 aa)
Not found in this genome: FlgN (COG3418), MltE (COG0741), LcrH (COG6021), LcrQ (COG6030), SctA (COG6009), SctB (COG6010), SctD (COG6011), SctE (COG5613), SctF (COG6012), SctG (COG3126), SctI (COG6013), SctJ (COG4669), SctK (COG6014), SctL (COG1317), SctN (COG1157), SctO (COG6015), SctP (COG6016), SctQ (COG1886), SctR (COG4790), SctS (COG4794), SctT (COG4791), SctU (COG4792), SctV (COG4789), SctW (COG6017), SycN (COG6023), TyeA (COG6024), YlqH (COG2257), YopE (COG6025), YopH (COG5599), YopP (COG6026), YopR (COG6028), YopT (COG6029), YscB (COG6020), YscE (COG6019), YscG (COG6018), YscX (COG6022)
